Pathway: Cyanoamino acid metabolism - Agromyces marinus
KEGG pathway amau00460
Organism: Agromyces marinus (Prokaryotes > Bacteria > Actinomycetota > Agromyces)
Derived from the reference map by orthology, which does not show that the pathway is active here.
Only part of this genome's gene assignments is listed here.
Class: Metabolism > Metabolism of other amino acids

Reactions
* 3-Cyano-L-alanine => gamma-Glutamyl-beta-cyanoalanine. 3-Cyano-L-alanine + L-Glutamate <=> gamma-Glutamyl-beta-cyanoalanine + H2O (R03970, EC 2.3.2.2). Catalysed by gamma-glutamyltranspeptidase / glutathione hydrolase: ggt (DSM26151_28130).
* 3-Aminopropiononitrile => gamma-Glutamyl-beta-aminopropiononitrile. 3-Aminopropiononitrile + L-Glutamate <=> gamma-Glutamyl-beta-aminopropiononitrile + H2O (R03971, EC 2.3.2.2). Catalysed by gamma-glutamyltranspeptidase / glutathione hydrolase: ggt.
* Dhurrin => (S)-4-Hydroxymandelonitrile. Dhurrin + H2O <=> (S)-4-Hydroxymandelonitrile + beta-D-Glucose (R10035, EC 3.2.1.21). Catalysed by beta-glucosidase: bglB (DSM26151_13970); beta-glucosidase: bglA (DSM26151_02530).
* Glycine <=> L-Serine. 5,10-Methylenetetrahydrofolate + Glycine + H2O <=> Tetrahydrofolate + L-Serine (R00945, EC 2.1.2.1). Catalysed by glycine hydroxymethyltransferase: glyA1 (DSM26151_22350).
* Prunasin => Mandelonitrile. Prunasin + H2O <=> Mandelonitrile + D-Glucose (R02558, EC 3.2.1.21). Catalysed by beta-glucosidase: bglB; beta-glucosidase: bglA.
* Amygdalin => Prunasin. Prunasin + D-Glucose <=> Amygdalin + H2O (R02985, EC 3.2.1.21). Catalysed by beta-glucosidase: bglB; beta-glucosidase: bglA.
* Lotaustralin => (2R)-2-Hydroxy-2-methylbutanenitrile. Lotaustralin + H2O <=> (2R)-2-Hydroxy-2-methylbutanenitrile + beta-D-Glucose (R10039, EC 3.2.1.21). Catalysed by beta-glucosidase: bglB; beta-glucosidase: bglA.
* Linamarin => Acetone cyanohydrin. Linamarin + H2O <=> Acetone cyanohydrin + beta-D-Glucose (R10040, EC 3.2.1.21). Catalysed by beta-glucosidase: bglB; beta-glucosidase: bglA.
